adam15
Organism: Danio rerio

Receptors in cell-cell communication lists:
- itga5: listed by ConnectomeDB2025; inferred from the human pair; PMID 9914169
- itga9: listed by ConnectomeDB2025; inferred from the human pair; PMID 10944520
- itgav: listed by ConnectomeDB2025; inferred from the human pair; PMID 9516430, 9914169
- itgb1a: listed by ConnectomeDB2025; inferred from the human pair; PMID 10944520, 9914169
- itgb3b: listed by ConnectomeDB2025; inferred from the human pair; PMID 9516430, 9914169